TRNA-queuosine biosynthesis in Acetivibrio ethanolgignens

Class: tRNA modification. Proteins placed by automatic annotation (unreviewed entries).

Member: tRNA-guanosine(34) preQ1 transglycosylase (EC 2.4.2.29). Genes: tgt (ASU35_10685, A0A0V8QEK3)
  7-aminomethyl-7-carbaguanine + guanosine(34) in tRNA = 7-aminomethyl-7-carbaguanosine(34) in tRNA + guanine [RHEA:24104]
Member: S-adenosylmethionine:tRNA ribosyltransferase-isomerase (EC 2.4.99.17). Genes: queA (ASU35_09225, A0A0V8QFY9)
  7-aminomethyl-7-carbaguanosine(34) in tRNA + S-adenosyl-L-methionine = epoxyqueuosine(34) in tRNA + adenine + L-methionine + 2 H(+) [RHEA:32155]
Member: epoxyqueuosine reductase (EC 1.17.99.6). Genes: queH (ASU35_11280, A0A0V8QFM4)
  epoxyqueuosine(34) in tRNA + AH2 = queuosine(34) in tRNA + A + H2O [RHEA:32159]
